Adenosylcobalamin biosynthesis in Jiangella alkaliphila

Class: Cofactor biosynthesis. Proteins placed by automatic annotation (unreviewed entries).

Sub-pathway: adenosylcobalamin from cob(II)yrinate a,c-diamide
Step 2 of 7: corrinoid adenosyltransferase (EC 2.5.1.17). Genes: SAMN04488563_0377 (A0A1H2GAI2)
  2 cob(II)yrinate a,c diamide + reduced [electron-transfer flavoprotein] + 2 ATP = 2 adenosylcob(III)yrinate a,c-diamide + 2 triphosphate + oxidized [electron-transfer flavoprotein] + 3 H(+) [RHEA:11528]
  2 cob(II)alamin + reduced [electron-transfer flavoprotein] + 2 ATP = 2 adenosylcob(III)alamin + 2 triphosphate + oxidized [electron-transfer flavoprotein] + 3 H(+) [RHEA:28671]
Step 7 of 7: adenosylcobinamide-GDP ribazoletransferase (EC 2.7.8.26). Genes: cobS (SAMN04488563_1043, A0A1H2HHH8)
  alpha-ribazole 5'-phosphate + adenosylcob(III)inamide-GDP = adenosylcob(III)alamin 5'-phosphate + GMP + H(+) [RHEA:23560]
  alpha-ribazole + adenosylcob(III)inamide-GDP = adenosylcob(III)alamin + GMP + H(+) [RHEA:16049]

Not placed at a step:
Other members. Genes: SAMN04488563_1042 (A0A1H2HH38), cobQ (SAMN04488563_1044, A0A1H2HHI2), cobD (SAMN04488563_1045, A0A1H2HIA1)
